IMP biosynthesis via salvage pathway in Nocardia gamkensis

Class: Purine metabolism. Proteins placed by automatic annotation (unreviewed entries).

Sub-pathway: IMP from hypoxanthine
Step 1 of 1: hypoxanthine phosphoribosyltransferase (EC 2.4.2.8). Genes: hpt (HGB38_23500, A0A7X6L7C7)
  IMP + diphosphate = hypoxanthine + 5-phospho-alpha-D-ribose 1-diphosphate [RHEA:17973]
  GMP + diphosphate = guanine + 5-phospho-alpha-D-ribose 1-diphosphate [RHEA:25424]
